3-deoxy-D-manno-octulosonate biosynthesis in Aminomonas paucivorans DSM 12260

Class: Carbohydrate biosynthesis. Proteins placed by automatic annotation (unreviewed entries).

Sub-pathway: 3-deoxy-D-manno-octulosonate from D-ribulose 5-phosphate
Step 2 of 3: 3-deoxy-8-phosphooctulonate synthase (EC 2.5.1.55). Genes: kdsA (Apau_0901, E3CW77)
  D-arabinose 5-phosphate + phosphoenolpyruvate + H2O = 3-deoxy-alpha-D-manno-2-octulosonate-8-phosphate + phosphate [RHEA:14053]
